Carbapenem biosynthesis - Aliiroseovarius crassostreae
KEGG pathway acro00332
Organism: Aliiroseovarius crassostreae (Prokaryotes > Bacteria > Alphaproteobacteria > Aliiroseovarius)
Derived from the reference map by orthology, which does not show that the pathway is active here.
Class: Metabolism > Biosynthesis of other secondary metabolites

Carbapenems are broad-spectrum beta-lactam antibiotics, which are often considered as the antibiotics of last resort. A naturally occurring carbapenem, thienamycin, was first discovered in Streptomyces cattleya. This diagram shows how a simple carbapenem, carbapenem-3-carboxylate, is synthesized from malonyl-CoA and pyrroline-5-carboxylate. For structurally complex carbapenems, such as thienamycin, olivanic acid, epi-thienamycin and carbapenems of the OA-6129 group, uncertainty remains about the mechanism and timing for the inversion of the C-5 carbapenam bridgehead, the desaturation of the C-2/C-3 bond and the attachment of the C-2 and C-6 side chains.

Reactions
  L-Glutamate => L-Glutamyl 5-phosphate. ATP + L-Glutamate <=> ADP + L-Glutamyl 5-phosphate (R00239, EC 2.7.2.11). Catalysed by glutamate 5-kinase: proB (K3J57_06050).
  L-Glutamyl 5-phosphate => L-Glutamate 5-semialdehyde. L-Glutamate 5-semialdehyde + Orthophosphate + NADP+ <=> L-Glutamyl 5-phosphate + NADPH + H+ (R03313, EC 1.2.1.41). Catalysed by glutamate-5-semialdehyde dehydrogenase: K3J57_06055.
